# Plant reproduction > gametogenesis > male gametophyt > regulatory protein (DAZ)

Organism: Cucumis sativus
Source: MapMan bin assignment (MapMan store resource 536)

Genes assigned to this bin (2):
- csav3_6g010150
- csav3_7g001810

Identifier: 28.2.2.2
Parent bin: Plant reproduction > gametogenesis > male gametophyt
